Dopamine biosynthesis in Grus americana

Class: Catecholamine biosynthesis. Proteins placed by automatic annotation (unreviewed entries).

Other members. Genes: Th_0 (GRUAME_R13678, A0A850TTD6)
